Organism: Tarenaya hassleriana
Source: SpiderflowerCyc enzyme list, placed on PMN pathways by enzyme name (computationally predicted pathway/genome database)

Reaction steps:
1. citrate + coenzyme A + ATP => oxaloacetate + acetyl-CoA + phosphate + ADP (EC 2.3.3.8)
   enzyme: ATP-citrate synthase, encoded by LOC104816846, LOC104818883, LOC104819384
2. coenzyme A + a [pyruvate dehydrogenase E2 protein] N6-S-acetyldihydrolipoyl-L-lysine => acetyl-CoA + a [pyruvate dehydrogenase E2 protein] N6-dihydrolipoyl-L-lysine (EC 2.3.1.12)
   enzyme: lipoate acetyltransferase, encoded by LOC104813373, LOC104814057, LOC104820804, LOC104823502, LOC104825703, LOC104827251, LOC104805952, LOC109117050, LOC104822644, LOC104822773, LOC104810360
   follows step 4
3. a [pyruvate dehydrogenase E2 protein] N6-dihydrolipoyl-L-lysine + NAD+ => a [pyruvate dehydrogenase E2 protein] N6-lipoyl-L-lysine + NADH + H+ (EC 1.8.1.4)
   enzyme: dihydrolipoamide dehydrogenase, encoded by LOC104818858, LOC104820298, LOC104820322, LOC104821792
4. pyruvate + a [pyruvate dehydrogenase E2 protein] N6-lipoyl-L-lysine + H+ => a [pyruvate dehydrogenase E2 protein] N6-S-acetyldihydrolipoyl-L-lysine + CO2 (EC 1.2.4.1)
   enzyme: pyruvate:[dihydrolipoyllysine-residue acetyltransferase]-lipoyllysine 2-oxidoreductase, encoded by LOC104812671, LOC104814305, LOC104819639, LOC104822067, LOC104825031, LOC104801350, LOC104825476, LOC104825902, LOC104808262, LOC104808849

Genes (28): LOC104816846, LOC104818883, LOC104819384, LOC104813373, LOC104814057, LOC104820804, LOC104823502, LOC104825703, LOC104827251, LOC104805952, LOC109117050, LOC104822644, LOC104822773, LOC104810360, LOC104818858, LOC104820298, LOC104820322, LOC104821792, LOC104812671, LOC104814305, LOC104819639, LOC104822067, LOC104825031, LOC104801350, LOC104825476, LOC104825902, LOC104808262, LOC104808849

This is the pathway superpathway of acetyl-CoA biosynthesis

Identifier: PWY-5173
Pathway class: Acetyl-CoA Biosynthesis
Sub-pathways: acetyl-CoA biosynthesis III (from citrate); pyruvate decarboxylation to acetyl CoA
Linked pathways: pyruvate -> Calvin-Benson-Bassham cycle -> glycolysis IV (plant cytosol)
Evidence in the reference record: curator inference

Summary (from the reference record of this pathway):
Acetyl-CoA is a central metabolite that plays important roles in many aspects of metabolism. In plant cells, there are at least four distinct acetyl-CoA pools in different subcellular compartments, the cytosol, the mitochondrion, the plastid, and the microbody. Each pool is used in the biosynthesis of distinct metabolites in the corresponding subcellular location. The cytosolic acetyl-CoAs are substrates for the synthesis of many secondary metabolites including flavonoids and terpenoids, and very long chain fatty acids which are themselves substrates for storage lipids and cuticle waxes. The mitochondrial acetyl-CoAs feed into the TCA cycle for the generation of energy and reducing power. The plastid acetyl-CoAs serve as precursors of de novo fatty acid biosynthesis. In the glyoxysome, acetyl-CoAs generated from the breakdown of storage lipids are converted to carbohydrates via the glyoxylate cycle and gluconeogenesis. Research advances in the recent years have addressed questions concerning where the individual acetyl-CoA pools are made from, especially for the mitochondrial, plastid and cytosolic pools. In the mitochondrion and plastid, acetyl-CoA is derived from pyruvate by pyruvate dehydrogenase complex composed of three enzyme activities, pyruvate dehydrogenase, dihydrolipoyl acetyltransferase, and dihydrolipoyl dehydrogenase. Pyruvate is generated from glycolysis in the cytosol which then enters the mitochondrion. In the plastid, pyruvate is generated from the Calvin cycle. Plants have two forms of pyruvate dehydrogenase complex, one in the plastid and the other in the mitochondrion. The two complexes differ in many aspects of enzyme characteristics and regulations. In the cytosol, acetyl-CoA is generated from citrate, which itself is derived from the TCA cycle and exported out of the mitochondrion. The conversion of citrate to acetyl-CoA is catalyzed by citrate-ATP lyase. This enzyme activity has only been detected in plants and vertebrates.
